Organism: Davidia involucrata
Source: MapMan bin assignment (PLAZA 5.0)

Scaffold component (4):
Dinv19734, Dinv33020, Dinv38301, Dinv44395

Target binding component (18):
Dinv33920, Dinv31222, Dinv43822, Dinv08564, Dinv31221, Dinv41935, Dinv14111, Dinv31223, Dinv29243, Dinv40100, Dinv40125, Dinv32490, Dinv31877, Dinv35228, Dinv07719, Dinv34861, Dinv31220, Dinv27597

UBQ-E2-recruiting component RBX1 (4):
Dinv42398, Dinv20422, Dinv37859, Dinv25552

F-BOX substrate adaptor activities (130):
Dinv38575 Dinv41805 Dinv13029 Dinv25778 Dinv44144 Dinv32960 Dinv39270 Dinv24457 Dinv31042 Dinv05294 Dinv35421 Dinv19777 Dinv36165 Dinv15480 Dinv27412 Dinv34673 Dinv40479 Dinv09283 Dinv34570 Dinv07797 Dinv10065 Dinv07772 Dinv35926 Dinv38272 Dinv44148
Dinv30807 Dinv28702 Dinv19635 Dinv38360 Dinv44149 Dinv30114 Dinv09262 Dinv37565 Dinv21216 Dinv44793 Dinv27304 Dinv24276 Dinv33667 Dinv26294 Dinv34341 Dinv32540 Dinv09537 Dinv41267 Dinv38197 Dinv36205 Dinv12703 Dinv29477 Dinv06198 Dinv01180 Dinv19775
Dinv33823 Dinv12184 Dinv15410 Dinv19364 Dinv05849 Dinv36153 Dinv05076 Dinv20225 Dinv12702 Dinv40122 Dinv23165 Dinv07794 Dinv31679 Dinv05030 Dinv06539 Dinv32473 Dinv41364 Dinv44143 Dinv07009 Dinv32230 Dinv30840 Dinv22479 Dinv23704 Dinv16564 Dinv33199
Dinv32031 Dinv41147 Dinv43231 Dinv03207 Dinv31694 Dinv04577 Dinv20345 Dinv18727 Dinv24586 Dinv43230 Dinv34953 Dinv15135 Dinv43784 Dinv34899 Dinv21276 Dinv29578 Dinv31058 Dinv04899 Dinv43259 Dinv12683 Dinv24279 Dinv29580 Dinv38361 Dinv26316 Dinv33879
Dinv44154 Dinv13214 Dinv24459 Dinv01679 Dinv08776 Dinv07005 Dinv43883 Dinv38186 Dinv11914 Dinv37427 Dinv36218 Dinv09681 Dinv38256 Dinv37786 Dinv05295 Dinv38200 Dinv14138 Dinv42869 Dinv28363 Dinv04466 Dinv44473 Dinv07011 Dinv26838 Dinv26860 Dinv05307
Dinv38881 Dinv36204 Dinv43808 Dinv07778 Dinv42841

Adaptor exchange factor (2):
Dinv29680, Dinv29635

MapMan bin: Protein homeostasis > ubiquitin-proteasome system > ubiquitin-fold protein conjugation > Cullin-based ubiquitylation complexes > SKP1-CUL1-FBX (SCF) E3 ubiquitin ligase complexes
Identifier: 19.2.2.8.1
Parent bin: Protein homeostasis > ubiquitin-proteasome system > ubiquitin-fold protein conjugation > Cullin-based ubiquitylation complexes
Child terms with annotated genes: Protein homeostasis > ubiquitin-proteasome system > ubiquitin-fold protein conjugation > Cullin-based ubiquitylation complexes > SKP1-CUL1-FBX (SCF) E3 ubiquitin ligase complexes > scaffold component CUL1/CUL2 (4); Protein homeostasis > ubiquitin-proteasome system > ubiquitin-fold protein conjugation > Cullin-based ubiquitylation complexes > SKP1-CUL1-FBX (SCF) E3 ubiquitin ligase complexes > target protein binding component SKP1/ASK1 (18); Protein homeostasis > ubiquitin-proteasome system > ubiquitin-fold protein conjugation > Cullin-based ubiquitylation complexes > SKP1-CUL1-FBX (SCF) E3 ubiquitin ligase complexes > UBQ-E2-recruiting component RBX1 (4); Protein homeostasis > ubiquitin-proteasome system > ubiquitin-fold protein conjugation > Cullin-based ubiquitylation complexes > SKP1-CUL1-FBX (SCF) E3 ubiquitin ligase complexes > F-BOX substrate adaptor activities (130); Protein homeostasis > ubiquitin-proteasome system > ubiquitin-fold protein conjugation > Cullin-based ubiquitylation complexes > SKP1-CUL1-FBX (SCF) E3 ubiquitin ligase complexes > adaptor protein exchange factor (CAND1) (2)
